(S)-allantoin degradation in Castanea mollissima

Class: Nitrogen metabolism. Proteins placed by automatic annotation (unreviewed entries).

Sub-pathway: allantoate from (S)-allantoin
Step 1 of 1: allantoinase (EC 3.5.2.5). Genes: CMV_016648 (A0A8J4R3J5)
  (S)-allantoin + H2O = allantoate + H(+) [RHEA:17029]
